A KEGG organism pathway
Organism: Billgrantia antri (Prokaryotes > Bacteria > other Gammaproteobacteria > Billgrantia)
The steps and any description are KEGG's general ones. This genome's genes are matched to them by orthology.

## Reaction sequence 1
1) L-Serine <=> O-Acetyl-L-serine. L-Serine + Acetyl-CoA <=> O-Acetyl-L-serine + CoA (R00586, EC 2.3.1.30). Catalysed by serine O-acetyltransferase: cysE (HNO53_17960).
2) O-Acetyl-L-serine + Hydrogen sulfide => L-Cysteine. O-Acetyl-L-serine + Hydrogen sulfide <=> L-Cysteine + Acetate (R00897, EC 2.5.1.47). Catalysed by cysteine synthase: cysK (HNO53_12015).

## Reaction sequence 2 (genes listed for only part of it)
1) L-Aspartate => 4-Phospho-L-aspartate. ATP + L-Aspartate <=> ADP + 4-Phospho-L-aspartate (R00480, EC 2.7.2.4). Catalysed by aspartate kinase: HNO53_02725, HNO53_20125.
2) 4-Phospho-L-aspartate => L-Aspartate 4-semialdehyde. L-Aspartate 4-semialdehyde + Orthophosphate + NADP+ <=> 4-Phospho-L-aspartate + NADPH + H+ (R02291, EC 1.2.1.11). Catalysed by aspartate-semialdehyde dehydrogenase: asd (HNO53_13250).
3) L-Aspartate 4-semialdehyde <=> L-Homoserine. L-Homoserine + NAD+ <=> L-Aspartate 4-semialdehyde + NADH + H+ (R01773, EC 1.1.1.3). Catalysed by homoserine dehydrogenase: HNO53_02160. Alternatively: L-Homoserine + NADP+ <=> L-Aspartate 4-semialdehyde + NADPH + H+ (R01775, EC 1.1.1.3). Catalysed by homoserine dehydrogenase: HNO53_02160.
4) L-Homoserine <=> O-Succinyl-L-homoserine. Succinyl-CoA + L-Homoserine <=> CoA + O-Succinyl-L-homoserine (R01777, EC 2.3.1.46). Catalysed by homoserine O-acetyltransferase/O-succinyltransferase: HNO53_18875, HNO53_19850.
5) O-Succinyl-L-homoserine => L-Cystathionine. Reaction R03260. No gene is listed for this step.
6) From the product of step 3: L-Homoserine => O-Phospho-L-homoserine. Reaction R01771. No gene is listed for this step.
7) O-Phospho-L-homoserine => L-Cystathionine. Reaction R13363. No gene is listed for this step.
8) L-Cystathionine => L-Homocysteine. L-Cystathionine + H2O <=> L-Homocysteine + Ammonia + Pyruvate (R01286, EC 4.4.1.13). Catalysed by cysteine-S-conjugate beta-lyase: HNO53_02030.
9) L-Homocysteine => L-Methionine. 5-Methyltetrahydrofolate + L-Homocysteine <=> Tetrahydrofolate + L-Methionine (R00946, EC 2.1.1.13). Catalysed by 5-methyltetrahydrofolate--homocysteine methyltransferase: metH (HNO53_10265). Alternatively: 5-Methyltetrahydropteroyltri-L-glutamate + L-Homocysteine <=> Tetrahydropteroyltri-L-glutamate + L-Methionine (R04405, EC 2.1.1.14). Catalysed by 5-methyltetrahydropteroyltriglutamate--homocysteine methyltransferase: metE (HNO53_18290).

## Reaction sequence 3 (genes listed for only part of it)
1) L-Methionine => S-Adenosyl-L-methionine. Orthophosphate + Diphosphate + S-Adenosyl-L-methionine <=> ATP + L-Methionine + H2O (R00177, EC 2.5.1.6). Catalysed by S-adenosylmethionine synthetase: HNO53_01785, HNO53_09345.
2) S-Adenosyl-L-methionine => S-Adenosyl-L-homocysteine. Reaction R10404. No gene is listed for this step.
3) S-Adenosyl-L-homocysteine => S-Ribosyl-L-homocysteine. S-Adenosyl-L-homocysteine + H2O <=> S-Ribosyl-L-homocysteine + Adenine (R00194, EC 3.2.2.9). Catalysed by adenosylhomocysteine nucleosidase: mtnN (HNO53_10790), HNO53_17390.
4) S-Ribosyl-L-homocysteine => L-Homocysteine. S-Ribosyl-L-homocysteine <=> (S)-4,5-Dihydroxypentane-2,3-dione + L-Homocysteine (R01291, EC 4.4.1.21). Catalysed by S-ribosylhomocysteine lyase: luxS (HNO53_03240).
5) L-Homocysteine => L-Cystathionine. Reaction R10305. No gene is listed for this step.
6) L-Cystathionine <=> L-Cysteine. Reaction R01001. No gene is listed for this step.

## Further reactions
5'-Methylthioadenosine => 5-Methylthio-D-ribose. 5'-Methylthioadenosine + H2O <=> Adenine + 5-Methylthio-D-ribose (R01401, EC 3.2.2.9). Catalysed by adenosylhomocysteine nucleosidase: mtnN, HNO53_17390.
5'-Methylthioadenosine => S-Methyl-5-thio-D-ribose 1-phosphate. 5'-Methylthioadenosine + Orthophosphate <=> Adenine + S-Methyl-5-thio-D-ribose 1-phosphate (R01402, EC 2.4.2.28). Catalysed by purine-nucleoside/S-methyl-5'-thioadenosine phosphorylase / adenosine deaminase: pgeF (HNO53_18810).
S-Adenosyl-L-homocysteine => L-Homocysteine. S-Adenosyl-L-homocysteine + H2O <=> Adenosine + L-Homocysteine (R00192, EC 3.13.2.1). Catalysed by adenosylhomocysteinase: HNO53_01795.
Methanethiol => L-Methionine. O-Acetyl-L-homoserine + Methanethiol <=> L-Methionine + Acetate (R00651, EC 2.5.1.49). Catalysed by O-acetylhomoserine (thiol)-lyase: HNO53_10515.
L-Homoserine => O-Acetyl-L-homoserine. Acetyl-CoA + L-Homoserine <=> CoA + O-Acetyl-L-homoserine (R01776, EC 2.3.1.31). Catalysed by homoserine O-acetyltransferase/O-succinyltransferase: HNO53_18875, HNO53_19850.
O-Acetyl-L-homoserine => L-Homocysteine. O-Acetyl-L-homoserine + Hydrogen sulfide <=> L-Homocysteine + Acetate (R01287, EC 2.5.1.49). Catalysed by O-acetylhomoserine (thiol)-lyase: HNO53_10515.
O-Acetyl-L-homoserine => L-Homocysteine. O-Acetyl-L-homoserine + Thiosulfate + Thioredoxin + H+ <=> L-Homocysteine + Sulfite + Thioredoxin disulfide + Acetate (R02026). Catalysed by O-acetylhomoserine (thiol)-lyase: HNO53_10515.
2-Oxobutanoate <=> (S)-2-Aminobutanoate. (S)-2-Aminobutanoate + 2-Oxoglutarate <=> 2-Oxobutanoate + L-Glutamate (R10991, EC 2.6.1.42). Catalysed by branched-chain amino acid aminotransferase: HNO53_11805, HNO53_18205.
(S)-2-Aminobutanoate => gamma-L-Glutamyl-L-2-aminobutyrate. ATP + L-Glutamate + (S)-2-Aminobutanoate <=> ADP + Orthophosphate + gamma-L-Glutamyl-L-2-aminobutyrate (R10993, EC 6.3.2.2). Catalysed by glutamate---cysteine ligase: HNO53_15685.
O-Succinyl-L-homoserine => L-Homocysteine. O-Succinyl-L-homoserine + Hydrogen sulfide <=> L-Homocysteine + Succinate (R01288, EC 2.5.1.-). Catalysed by O-succinylhomoserine sulfhydrylase: HNO53_13195.
L-Cysteine <=> Pyruvate. L-Cysteine + H2O <=> Hydrogen sulfide + Pyruvate + Ammonia (R00782, EC 4.4.1.13). Catalysed by cysteine-S-conjugate beta-lyase: HNO53_02030.
3-Sulfino-L-alanine => 3-Sulfinylpyruvate. 3-Sulfino-L-alanine + 2-Oxoglutarate <=> 3-Sulfinylpyruvate + L-Glutamate (R02619, EC 2.6.1.1). Catalysed by aspartate aminotransferase: HNO53_13150.
Mercaptopyruvate => Pyruvate. Mercaptopyruvate + Thioredoxin <=> Hydrogen sulfide + Pyruvate + Thioredoxin disulfide (R03105, EC 2.8.1.2). Catalysed by thiosulfate/3-mercaptopyruvate sulfurtransferase: HNO53_08330, HNO53_15300, HNO53_16215.
L-Cysteine <=> Mercaptopyruvate. L-Cysteine + 2-Oxoglutarate <=> Mercaptopyruvate + Glutamate (R00896, EC 2.6.1.1). Catalysed by aspartate aminotransferase: HNO53_13150.
L-Cysteate <=> 3-Sulfopyruvate. L-Cysteate + 2-Oxoglutarate <=> 3-Sulfopyruvate + L-Glutamate (R02433, EC 2.6.1.1). Catalysed by aspartate aminotransferase: HNO53_13150.
L-Cysteine <=> D-Cysteine (R00903, EC 5.1.1.10). Catalysed by amino-acid racemase: HNO53_03605.
L-Cystine => Thiocysteine. L-Cystine + H2O <=> Pyruvate + Ammonia + Thiocysteine (R02408, EC 4.4.1.13). Catalysed by cysteine-S-conjugate beta-lyase: HNO53_02030.
L-Serine => Dehydroalanine. L-Serine <=> Dehydroalanine + H2O (R00590, EC 4.3.1.17). Catalysed by L-serine dehydratase: HNO53_04905.
O-Phospho-L-serine <=> 3-Phosphonooxypyruvate. O-Phospho-L-serine + 2-Oxoglutarate <=> 3-Phosphonooxypyruvate + L-Glutamate (R04173, EC 2.6.1.52). Catalysed by phosphoserine aminotransferase: serC (HNO53_09105), serC (HNO53_16545).
3-Phosphonooxypyruvate <=> 3-Phospho-D-glycerate. 3-Phospho-D-glycerate + NAD+ <=> 3-Phosphonooxypyruvate + NADH + H+ (R01513, EC 1.1.1.95). Catalysed by D-3-phosphoglycerate dehydrogenase / 2-oxoglutarate reductase: serA (HNO53_00420).
O-Phospho-L-serine => L-Cysteine. O-Phospho-L-serine + Hydrogen sulfide <=> L-Cysteine + Orthophosphate (R07274, EC 2.5.1.47). Catalysed by cysteine synthase: cysK.
O-Acetyl-L-serine => S-Sulfo-L-cysteine. O-Acetyl-L-serine + Thiosulfate <=> S-Sulfo-L-cysteine + Acetate (R03132, EC 2.5.1.144). Catalysed by S-sulfo-L-cysteine synthase (O-acetyl-L-serine-dependent): cysM (HNO53_08575).
L-Methionine S-oxide => L-Methionine. L-Methionine + Thioredoxin disulfide + H2O <=> L-Methionine S-oxide + Thioredoxin (R02025, EC 1.8.4.14). Catalysed by L-methionine (R)-S-oxide reductase: HNO53_11480.
(2R)-3-Sulfolactate <=> 3-Sulfopyruvate. (2R)-3-Sulfolactate + NAD+ <=> 3-Sulfopyruvate + NADH + H+ (R07136, EC 1.1.1.37). Catalysed by malate dehydrogenase: HNO53_15590.

The pathway described above: Cysteine and methionine metabolism - Billgrantia antri
KEGG pathway hsv00270
Class: Metabolism > Amino acid metabolism

Cysteine and methionine are sulfur-containing amino acids. Cysteine is synthesized from serine through different pathways in different organism groups. In bacteria and plants, cysteine is converted from serine (via acetylserine) by transfer of hydrogen sulfide. In animals, methionine-derived homocysteine is used as sulfur source and its condensation product with serine (cystathionine) is converted to cysteine. Cysteine is metabolized to pyruvate in multiple routes. Methionine is an essential amino acid, which animals cannot synthesize. In bacteria and plants, methionine is synthesized from aspartate. S-Adenosylmethionine (SAM), synthesized from methionine and ATP, is a methyl group donor in many important transfer reactions including DNA methylation for regulation of gene expression. SAM may also be used to regenerate methionine in the methionine salvage pathway.

## Modules complete in this genome
Cysteine biosynthesis, serine => cysteine (M00021)
